Organism: Strigomonas culicis. Proteins placed by automatic annotation (unreviewed entries).

Sub-pathway: GMP from XMP (L-Gln route)
Step 1 of 1: GMP synthase (glutamine-hydrolyzing) (EC 6.3.5.2). Genes: STCU_09725 (S9TQU4)
  XMP + L-glutamine + ATP + H2O = GMP + L-glutamate + AMP + diphosphate + 2 H(+) [RHEA:11680]

Not placed at a step:
Other members. Genes: STCU_09716 (S9TL17), STCU_09898 (S9TPW2), STCU_08293 (S9TUX0)

Pathway: GMP biosynthesis (purine metabolism) in Strigomonas culicis.
